EMBL GEMs Kushneria avicenniae DSM 23439: Folate Metabolism
Organism: Kushneria avicenniae DSM 23439
10 reactions and 11 genes.
The model file names no subsystems; reactions are grouped by the subsystem or pathway that their identifiers have in BiGG, VMH, KEGG or MetaCyc, so a group may be only a fragment of its pathway.

1. Folate reductase, EC 1.5.1.3
   Nicotinamide adenine dinucleotide phosphate - reduced + Folate => 7,8-Dihydrofolate + Nicotinamide adenine dinucleotide phosphate  (cytosol)
   Genes: WP_090131583.1

2. Glycolaldehyde dehydrogenase, EC 1.2.1.21
   Glycolaldehyde + H2O + Nicotinamide adenine dinucleotide => Glycolate + 2 H+ + Nicotinamide adenine dinucleotide - reduced  (cytosol)
   Genes: WP_090132091.1 or WP_090135700.1

3. 2-amino-4-hydroxy-6-hydroxymethyldihydropteridine diphosphokinase
   ATP + 2 Amino 4 hydroxy 6 hydroxymethyl 7 8 dihydropteridine => AMP + H+ + 2 Amino 4 hydroxy 6 hydroxymethyl 7 8 dihydropteridine diphosphate  (cytosol)
   Genes: WP_090136031.1

4. Dihydropteroate synthase, EC 2.5.1.15
   4-Aminobenzoate + 2 Amino 4 hydroxy 6 hydroxymethyl 7 8 dihydropteridine diphosphate => Dihydropteroate + Diphosphate  (cytosol)
   Genes: WP_090136151.1

5. Methylenetetrahydrofolate dehydrogenase (NADP), EC 1.5.1.5
   5,10-Methylenetetrahydrofolate + Nicotinamide adenine dinucleotide phosphate <=> 5,10-Methenyltetrahydrofolate + Nicotinamide adenine dinucleotide phosphate - reduced  (cytosol)
   Genes: WP_090130015.1

6. Methenyltetrahydrofolate cyclohydrolase, EC 3.5.4.9
   H2O + 5,10-Methenyltetrahydrofolate <=> 10-Formyltetrahydrofolate + H+  (cytosol)
   Genes: WP_090130015.1

7. Formyltetrahydrofolate deformylase, EC 3.5.1.10
   10-Formyltetrahydrofolate + H2O => Formate + H+ + 5,6,7,8-Tetrahydrofolate  (cytosol)
   Genes: WP_090134393.1 or WP_090136174.1

8. Tetrahydrofolate aminomethyltransferase, EC 2.1.2.10
   H2O + 5,10-Methenyltetrahydrofolate => 5-Formyltetrahydrofolate + H+  (cytosol)
   Genes: WP_090131492.1

9. Aminomethyltransferase, EC 2.1.2.10
   5-Formyltetrahydrofolate + H+ => H2O + 5,10-Methenyltetrahydrofolate  (cytosol)
   Genes: WP_090132423.1

10. 5 10 methylenetetrahydrofolatereductase  NADPH, EC 1.5.1.20
   2 H+ + 5,10-Methylenetetrahydrofolate + Nicotinamide adenine dinucleotide phosphate - reduced => 5-Methyltetrahydrofolate + Nicotinamide adenine dinucleotide phosphate  (cytosol)
   Genes: WP_090135557.1